A KEGG organism pathway
Organism: Rhodothermus marinus DSM 4252 (Prokaryotes > Bacteria > Rhodothermota > Rhodothermus)
Derived from the reference map by orthology, which does not show that the pathway is active here.

Interactions and regulation (reference wiring, genes placed by orthology):
Key: -> activation, -| inhibition, => induced expression, =| repressed expression, --- binding, -+- dissociation, ..> indirect effect, -/- lost interaction, ... state change.
Orthophosphate is linked to the complex of Rmar_1826 [pstB] + Rmar_1827 [pstA] + Rmar_1828 [pstC] + Rmar_1829 [pstS] (relation type not given)
Molybdate is linked to the complex of Rmar_0054 [modC] + Rmar_0055 [modB] + Rmar_0056 [modA] (relation type not given)
Lipoprotein is linked to the complex of Rmar_1796 [lolD] + Rmar_1338 [lolC_E_F]/Rmar_0023 [lolC_E_F] (relation type not given)
Lipopolysaccharide is linked to the complex of Rmar_0595 [lptB] + Rmar_1695 [lptG] + Rmar_0241 [lptF] (relation type not given)
Heme is linked to the complex of Rmar_1411 [ccmA] + Rmar_2427 [ccmB] + Rmar_2426 [ccmC] (relation type not given)
Maltose/Maltodextrin is linked to Rmar_0365 [msmX] (relation type not given)
Galactose oligosaccharide/Cyclomaltodextrin/Maltodextrin is linked to Rmar_0365 [msmX] (relation type not given)
Melibiose/Raffinose/Isomaltotriose is linked to Rmar_0365 [msmX] (relation type not given)
Mannitol/D-Sorbitol is linked to Rmar_0365 [msmX] (relation type not given)
Sucrose/Maltose/alpha,alpha-Trehalose is linked to Rmar_0365 [msmX] (relation type not given)
Cellobiose is linked to Rmar_0365 [msmX] (relation type not given)
alpha-1,5-L-Arabinobiose/alpha-1,5-L-Arabinotriose/alpha-1,5-L-Arabinotetraose is linked to Rmar_0365 [msmX] (relation type not given)
Chitobiose is linked to Rmar_0365 [msmX] (relation type not given)
Phospholipid is linked to the complex of Rmar_2343 [mlaF]/Rmar_0706 [mlaF] + Rmar_2342 [mlaE]/Rmar_0705 [mlaE] + Rmar_2693 [mlaC] + Rmar_2344 [mlaD]/Rmar_0707 [mlaD] (relation type not given)
D-Glucose/D-Mannose is linked to Rmar_0365 [msmX] (relation type not given)
Zinc cation/Manganese/Fe2+ is linked to the complex of Rmar_1277 [troB] + Rmar_1275 [troD] + Rmar_1276 [troC] + Rmar_1278 [troA] (relation type not given)

Genes:
Rmar_0056: molybdenum ABC transporter, periplasmic molybdate-binding protein [K02020]
Rmar_0055: molybdate ABC transporter, inner membrane subunit [K02018]
Rmar_0054: molybdate ABC transporter, ATPase subunit [K02017; EC 7.3.2.5]
Rmar_0365: ABC transporter related protein [K10112; EC 7.5.2.-]
Rmar_2693: toluene tolerance family protein [K07323]
Rmar_2344: Mammalian cell entry related domain protein [K02067]
Rmar_0707: Mammalian cell entry related domain protein [K02067]
Rmar_2342: protein of unknown function DUF140 [K02066]
Rmar_0705: protein of unknown function DUF140 [K02066]
Rmar_2343: ABC transporter related protein [K02065]
Rmar_0706: ABC transporter related protein [K02065]
Rmar_1829: phosphate binding protein [K02040]
Rmar_1828: phosphate ABC transporter, inner membrane subunit PstC [K02037]
Rmar_1827: phosphate ABC transporter, inner membrane subunit PstA [K02038]
Rmar_1826: phosphate ABC transporter, ATPase subunit [K02036; EC 7.3.2.1]
Rmar_1278: periplasmic solute binding protein [K11707]
Rmar_1276: ABC-3 protein [K11708]
Rmar_1275: ABC-3 protein [K11709]
Rmar_1277: ABC transporter related protein [K11710; EC 7.2.2.5]
Rmar_1338: protein of unknown function DUF214 [K09808]
Rmar_0023: protein of unknown function DUF214 [K09808]
Rmar_1796: ABC transporter related protein [K09810; EC 7.6.2.-]
Rmar_2426: cytochrome c assembly protein [K02195]
Rmar_2427: cytochrome c-type biogenesis protein CcmB [K02194]
Rmar_1411: heme exporter protein CcmA [K02193; EC 7.6.2.5]
Rmar_0241: permease YjgP/YjgQ family protein [K07091]
Rmar_1695: permease YjgP/YjgQ family protein [K11720]
Rmar_0595: ABC transporter related protein [K06861; EC 7.5.2.5]
Rmar_2016: copper ABC transporter, permease protein [K19341]
Rmar_2015: heme exporter protein CcmA [K19340]
Rmar_0634: protein of unknown function DUF214 [K09811]
Rmar_1650: ABC transporter related protein [K09812]
Rmar_1128: ABC transporter related protein [K11085; EC 7.5.2.6]
Rmar_0416: cyclic nucleotide-binding protein [K18889]
Rmar_0418: ABC transporter related protein [K18890]

The pathway described above: ABC transporters - Rhodothermus marinus DSM 4252
KEGG pathway rmr02010
Class: Environmental Information Processing > Membrane transport
